L-histidine biosynthesis in Pseudomonas alkylphenolica

Class: Amino-acid biosynthesis. Proteins placed by automatic annotation (unreviewed entries).

Sub-pathway: L-histidine from 5-phospho-alpha-D-ribose 1-diphosphate
Step 1 of 9: ATP phosphoribosyltransferase (EC 2.4.2.17). Genes: hisG (GPJ81_21410, A0A077FH39)
  1-(5-phospho-beta-D-ribosyl)-ATP + diphosphate = 5-phospho-alpha-D-ribose 1-diphosphate + ATP [RHEA:18473]
Step 2 of 9: phosphoribosyl-ATP diphosphatase (EC 3.6.1.31). Genes: hisE (GPJ81_24220, A0A6I6H2V7)
  1-(5-phospho-beta-D-ribosyl)-ATP + H2O = 1-(5-phospho-beta-D-ribosyl)-5'-AMP + diphosphate + H(+) [RHEA:22828]
Step 3 of 9: phosphoribosyl-AMP cyclohydrolase (EC 3.5.4.19); phosphoribosyl-ATP diphosphatase (EC 3.6.1.31). Genes: hisI (GPJ81_24215, A0A6I6HDH0)
  1-(5-phospho-beta-D-ribosyl)-5'-AMP + H2O = 1-(5-phospho-beta-D-ribosyl)-5-[(5-phospho-beta-D-ribosylamino)methylideneamino]imidazole-4-carboxamide [RHEA:20049]
  1-(5-phospho-beta-D-ribosyl)-ATP + H2O = 1-(5-phospho-beta-D-ribosyl)-5'-AMP + diphosphate + H(+) [RHEA:22828]
Step 4 of 9: 1-(5-phosphoribosyl)-5-[(5-phosphoribosylamino)methylideneamino]imidazole-4-carboxamide isomerase (EC 5.3.1.16). Genes: hisA (GPJ81_02340, A0A077F854)
  1-(5-phospho-beta-D-ribosyl)-5-[(5-phospho-beta-D-ribosylamino)methylideneamino]imidazole-4-carboxamide = 5-[(5-phospho-1-deoxy-D-ribulos-1-ylimino)methylamino]-1-(5-phospho-beta-D-ribosyl)imidazole-4-carboxamide [RHEA:15469]
Step 5 of 9: imidazole glycerol-phosphate synthase (EC 4.3.2.10). Genes: hisF (GPJ81_02345, A0A077F281)
  5-[(5-phospho-1-deoxy-D-ribulos-1-ylimino)methylamino]-1-(5-phospho-beta-D-ribosyl)imidazole-4-carboxamide + L-glutamine = D-erythro-1-(imidazol-4-yl)glycerol 3-phosphate + 5-amino-1-(5-phospho-beta-D-ribosyl)imidazole-4-carboxamide + L-glutamate + H(+) [RHEA:24793]
Step 5 of 9: imidazole glycerol-phosphate synthase (EC 4.3.2.10); glutaminase (EC 3.5.1.2). Genes: hisH (GPJ81_02330, A0A6I6GME0)
  5-[(5-phospho-1-deoxy-D-ribulos-1-ylimino)methylamino]-1-(5-phospho-beta-D-ribosyl)imidazole-4-carboxamide + L-glutamine = D-erythro-1-(imidazol-4-yl)glycerol 3-phosphate + 5-amino-1-(5-phospho-beta-D-ribosyl)imidazole-4-carboxamide + L-glutamate + H(+) [RHEA:24793]
  L-glutamine + H2O = L-glutamate + NH4(+) [RHEA:15889]
Step 6 of 9: imidazoleglycerol-phosphate dehydratase (EC 4.2.1.19). Genes: hisB (GPJ81_02325, A0A077F283)
  D-erythro-1-(imidazol-4-yl)glycerol 3-phosphate = 3-(imidazol-4-yl)-2-oxopropyl phosphate + H2O [RHEA:11040]
Step 7 of 9: histidinol-phosphate transaminase (EC 2.6.1.9). Genes: hisC (GPJ81_21400, A0A6I6HCP9)
  L-histidinol phosphate + 2-oxoglutarate = 3-(imidazol-4-yl)-2-oxopropyl phosphate + L-glutamate [RHEA:23744]
Step 9 of 9: histidinol dehydrogenase (EC 1.1.1.23). Genes: hisD (GPJ81_21405, A0A6I6H1F7)
  L-histidinol + 2 NAD(+) + H2O = L-histidine + 2 NADH + 3 H(+) [RHEA:20641]

Not placed at a step:
Other members. Genes: hisZ (GPJ81_23630, A0A6I6HA82)
